# Pseudomonas siliginis OTU6BANIB1

Carbohydrate-active enzymes of this genome, by CAZy family (locus or protein name [GenBank protein]).
Taxonomy ID: 2842346
Lineage: cellular organisms; Bacteria; Pseudomonadati; Pseudomonadota; Gammaproteobacteria; Pseudomonadales; Pseudomonadaceae; Pseudomonas
Glycoside Hydrolases (GH) in 37 proteins; GlycosylTransferases (GT) in 54 proteins; Polysaccharide Lyases (PL) in 3 proteins; Carbohydrate Esterases (CE) in 4 proteins; Auxiliary Activitys (AA) in 1 proteins; Carbohydrate-Binding Modules (CBM) in 8 proteins

GH3 (2): NF676_06945 (BglX) [UST81053.1]; NF676_18430 (NagZ) [UST82472.1]
GH13 (4): NF676_13525 [UST82290.1]; NF676_21790 (TreC) [UST78768.1]; NF676_13470 (TreS) [UST82279.1]; NF676_13465 [UST82278.1]
GH15 (1): NF676_09890 [UST81612.1]
GH16 (1): NF676_13045 [UST82200.1]
GH17 (1): NF676_08385 [UST81328.1]
GH17+GT2 (1): NF676_05955 [UST80865.1]
GH19 (3): NF676_06350 [UST80939.1]; NF676_09165 [UST81473.1]; NF676_26855 [UST79712.1]
GH23 (4): NF676_00525 [UST77184.1]; NF676_05545 (MltF) [UST80787.1]; NF676_19135 [UST78267.1]; NF676_18495 [UST78147.1]
GH23+CBM50+CBM50 (1): NF676_10930 [UST81804.1]
GH24 (1): NF676_02075 [UST80129.1]
GH50 (1): NF676_06625 [UST80991.1]
GH73 (1): NF676_07905 (FlgJ) [UST81233.1]
GH77 (1): NF676_13530 (MalQ) [UST82291.1]
GH102 (1): NF676_25255 [UST79413.1]
GH103 (2): NF676_23725 (MltB) [UST79126.1]; NF676_23690 [UST79120.1]
GH104 (1): NF676_15200 (fragment) [UST77518.1]
GH186 (2): NF676_02550 [UST80219.1]; NF676_05730 [UST80822.1]
GHnc (5): NF676_00455 [UST77171.1]; NF676_14710 [UST82451.1]; NF676_18300 [UST78110.1]; NF676_19735 (MltG) [UST78382.1]; NF676_23720 [UST79125.1]
GT2 (13): NF676_10600 [UST81739.1]; NF676_07960 [UST81244.1]; NF676_07310 [UST81118.1]; NF676_13060 [UST82203.1]; NF676_19300 [UST78298.1]; NF676_02555 (MdoH) [UST80220.1]; NF676_19255 [UST78291.1]; NF676_19290 [UST82476.1]; NF676_10595 [UST81738.1]; NF676_05340 (Alg8) [UST80746.1]; NF676_02835 [UST80275.1]; NF676_13495 [UST82284.1]; NF676_01370 (PgaC) [UST79998.1]
GT2+GT2+GTnc (1): NF676_07920 [UST81236.1]
GT2+GT4 (1): NF676_19275 [UST78295.1]
GT4 (15): NF676_03005 [UST80308.1]; NF676_18285 [UST78107.1]; NF676_27380 [UST79814.1]; NF676_07125 [UST81085.1]; NF676_03040 [UST80314.1]; NF676_05010 [UST80681.1]; NF676_27420 [UST79822.1]; NF676_13075 [UST82206.1]; NF676_10610 [UST81741.1]; NF676_03065 [UST80318.1]; NF676_13070 [UST82205.1]; NF676_27415 [UST79821.1]; NF676_27425 [UST79823.1]; NF676_27385 [UST79815.1]; NF676_21050 [UST82491.1]
GT5 (1): NF676_13540 (GlgA) [UST82293.1]
GT9 (2): NF676_02995 (WaaF) [UST80306.1]; NF676_03000 (WaaC) [UST80307.1]
GT19 (1): NF676_06070 (LpxB) [UST82398.1]
GT26 (1): NF676_13080 [UST82207.1]
GT28 (1): NF676_22270 (MurG) [UST78859.1]
GT30 (1): NF676_03115 (WaaA) [UST80328.1]
GT35 (1): NF676_02440 [UST80198.1]
GT44 (1): NF676_03720 [UST80442.1]
GT51 (3): NF676_02690 [UST80246.1]; NF676_22890 (MrcB) [UST78967.1]; NF676_25550 (MtgA) [UST79470.1]
GT73 (1): NF676_01935 [UST80104.1]
GT104 (1): NF676_19035 (EarP) [UST78247.1]
GT119 (2): NF676_23730 (RodA) [UST82508.1]; NF676_22275 (FtsW) [UST82499.1]
GT121 (2): NF676_03075 [UST80320.1]; NF676_10605 [UST81740.1]
GTnc (3): NF676_03055 [UST80316.1]; NF676_07980 (PseG) [UST81248.1]; NF676_14660 [UST77416.1]
PL5 (1): NF676_05310 [UST80740.1]
PL7 (2): NF676_25185 [UST79399.1]; NF676_13035 [UST82198.1]
CE4 (1): NF676_08920 (PuuE) [UST81427.1]
CE4+GH153 (1): NF676_01365 (PgaB) [UST79997.1]
CE9 (1): NF676_05585 (NagA) [UST80795.1]
CE11 (1): NF676_22240 (LpxC) [UST78853.1]
AA10 (1): NF676_16750 [UST77814.1]
CBM48+GH13 (3): NF676_13475 (GlgB) [UST82280.1]; NF676_13535 (TreZ) [UST82292.1]; NF676_13515 (GlgX) [UST82288.1]
CBM50 (4): NF676_06155 [UST80901.1]; NF676_00675 [UST79866.1]; NF676_03285 [UST82382.1]; NF676_01830 (LysM) [UST80085.1]